EMBL GEMs Buchnera aphidicola str G002 Myzus persicae: Histidine metabolism
Organism: Buchnera aphidicola str G002 Myzus persicae
10 reactions and 9 genes.
The model file names no subsystems; reactions are grouped by the subsystem or pathway that their identifiers have in BiGG, VMH, KEGG or MetaCyc, so a group may be only a fragment of its pathway.

- ATP + Alpha-D-Ribose 5-phosphate <=> AMP + H+ + 5-Phospho-alpha-D-ribose 1-diphosphate in the cytosol. Phosphoribosylpyrophosphate synthetase (EC 2.7.6.1), encoded by WP_025368815.1.
- ATP + 5-Phospho-alpha-D-ribose 1-diphosphate => Diphosphate + 1-(5-Phosphoribosyl)-ATP in the cytosol. ATP phosphoribosyltransferase (EC 2.4.2.17), encoded by WP_025368746.1.
- H2O + 1-(5-Phosphoribosyl)-ATP => H+ + Diphosphate + 1-(5-Phosphoribosyl)-AMP in the cytosol. Phosphoribosyl-ATP pyrophosphatase (EC 3.6.1.31), encoded by WP_025368753.1.
- H2O + 1-(5-Phosphoribosyl)-AMP => 1-(5-Phosphoribosyl)-5-[(5-phosphoribosylamino)methylideneamino]imidazole-4-carboxamide in the cytosol. Phosphoribosyl-AMP cyclohydrolase (EC 3.5.4.19), encoded by WP_025368753.1.
- 1-(5-Phosphoribosyl)-5-[(5-phosphoribosylamino)methylideneamino]imidazole-4-carboxamide <=> 5-[(5-phospho-1-deoxyribulos-1-ylamino)methylideneamino]-1-(5-phosphoribosyl)imidazole-4-carboxamide in the cytosol. 1-(5-phosphoribosyl)-5-[(5-phosphoribosylamino)methylideneamino)imidazole-4-carboxamide isomerase (EC 5.3.1.16), encoded by WP_025368751.1.
- L-Glutamine + 5-[(5-phospho-1-deoxyribulos-1-ylamino)methylideneamino]-1-(5-phosphoribosyl)imidazole-4-carboxamide => 5-Amino-1-(5-Phospho-D-ribosyl)imidazole-4-carboxamide + D-erythro-1-(Imidazol-4-yl)glycerol 3-phosphate + L-Glutamate + H+ in the cytosol. Imidazole-glycerol-3-phosphate synthase (EC 4.1.3.-), encoded by WP_025368750.1 and WP_025368752.1.
- D-erythro-1-(Imidazol-4-yl)glycerol 3-phosphate => H2O + 3-(Imidazol-4-yl)-2-oxopropyl phosphate in the cytosol. Imidazoleglycerol-phosphate dehydratase (EC 4.2.1.19), encoded by WP_025368749.1.
- L-Glutamate + 3-(Imidazol-4-yl)-2-oxopropyl phosphate => 2-Oxoglutarate + L-Histidinol phosphate in the cytosol. Histidinol-phosphate transaminase (EC 2.6.1.9), encoded by WP_025384565.1.
- H2O + L-Histidinol phosphate => L-Histidinol + Phosphate in the cytosol. Histidinol-phosphatase (EC 3.1.3.15), encoded by WP_025368749.1.
- H2O + L-Histidinol + 2 NAD+ => 3 H+ + L-Histidine + 2 NADH in the cytosol. Histidinol dehydrogenase (EC 1.1.1.23), encoded by WP_025368747.1.

Genes: WP_025368746.1, WP_025368747.1, WP_025368749.1, WP_025384565.1, WP_025368750.1, WP_025368752.1, WP_025368753.1, WP_025368751.1, WP_025368815.1